Organism: Zygosaccharomyces mellis. Proteins placed by automatic annotation (unreviewed entries).

Sub-pathway: L-ornithine and urea from L-arginine
Step 1 of 1: arginase (EC 3.5.3.1). Genes: CAR1 (ZYGM_002616, A0A4C2E598)
  L-arginine + H2O = urea + L-ornithine [RHEA:20569]

Pathway: urea cycle (nitrogen metabolism) in Zygosaccharomyces mellis.
